# RNA processing > RNA 3'-end processing > snRNA maturation > DSP snRNA processing complex > component DSP4

Organism: Sorghum bicolor
Source: MapMan bin assignment (PLAZA 5.0)

Genes assigned to this bin (1):
- LOC8056145 (integrator complex subunit 9 homolog)

Identifier: 16.3.2.1.4
Parent bin: RNA processing > RNA 3'-end processing > snRNA maturation > DSP snRNA processing complex
